MapMan bin: Multi-process regulation > TOR (Target Of Rapamycin) signalling
Species: Acer truncatum
Database: MapMan bin assignment (PLAZA 5.0)
Identifier: 27.10
Parent bin: Multi-process regulation
Child terms with annotated genes: Multi-process regulation > TOR (Target Of Rapamycin) signalling > TORC complex (4); Multi-process regulation > TOR (Target Of Rapamycin) signalling > TOR kinase substrates (5); Multi-process regulation > TOR (Target Of Rapamycin) signalling > protein kinase (YAK1) (2)

Multi-process regulation > TOR (Target Of Rapamycin) signalling > TORC complex (4):
- Atru.chr1.1029
- Atru.chr4.144
- Atru.chr4.155
- Atru.chr8.2364

Multi-process regulation > TOR (Target Of Rapamycin) signalling > TOR kinase substrates (5):
- Atru.chr12.188
- Atru.chr9.2374
- Atru.chr8.90
- Atru.chr13.1969
- Atru.chr9.987

Multi-process regulation > TOR (Target Of Rapamycin) signalling > protein kinase (YAK1) (2):
Atru.chr12.1812, Atru.chr13.64
